Organism: Picea sitchensis. Proteins placed by automatic annotation (unreviewed entries).

Sub-pathway: N(2)-acetyl-L-ornithine from L-glutamate
Step 3 of 4: N-acetyl-gamma-glutamyl-phosphate reductase (EC 1.2.1.38). Genes: A9NUH1
  N-acetyl-L-glutamate 5-semialdehyde + phosphate + NADP(+) = N-acetyl-L-glutamyl 5-phosphate + NADPH + H(+) [RHEA:21588]

Not placed at a step:
Other members. Genes: A9NXV1, B8LS06

Pathway: L-arginine biosynthesis (amino-acid biosynthesis) in Picea sitchensis.
